chlorophyllide a biosynthesis I

Organism: Brachypodium distachyon
Source: BrachyCyc Gramene table (computationally predicted pathway/genome database)

Reactions in order:
1. uroporphyrinogen-III + 4 H+ => coproporphyrinogen III + 4 CO2 (EC 4.1.1.37; UROGENDECARBOX-RXN)
   enzyme: unnamed (annotated "porphyrin biosynthetic process"), encoded by BRADI2G43900, BRADI1G63087
2. coproporphyrinogen III + dioxygen + 2 H+ => protoporphyrinogen IX + 2 CO2 + 2 H2O (EC 1.3.3.3; RXN0-1461)
   enzyme: coproporphyrinogen oxidase activity, encoded by BRADI3G18050, BRADI4G39227, BRADI5G21310
3. protoporphyrinogen IX + 3 dioxygen => protoporphyrin IX + 3 hydrogen peroxide (EC 1.3.3.4; PROTOPORGENOXI-RXN)
   enzyme: oxygen-dependent protoporphyrinogen oxidase activity, encoded by BRADI2G11107, BRADI5G14120
4. ATP + protoporphyrin IX + Mg2+ + H2O => 3 H+ + Mg-protoporphyrin + phosphate + ADP (EC 6.6.1.1; RXN1F-20)
   enzyme: unnamed (annotated "protein catabolic process"), encoded by BRADI1G32310, BRADI1G45160
   enzyme: mitochondrial ribosome, encoded by BRADI1G75570, BRADI1G74922, BRADI3G35770, BRADI1G74916
   enzyme: unnamed (annotated "chlorophyll biosynthetic process"), encoded by BRADI1G19220, BRADI1G49770, BRADI1G04300
   enzyme: response to freezing, encoded by BRADI3G52367, BRADI2G41610
   enzyme: nucleoside-triphosphatase activity, encoded by BRADI2G43980, BRADI2G15490
   enzyme: ORF, encoded by BRADI2G07900, BRADI2G07920, BRADI1G75630, BRADI1G45700
   enzyme: DNA replication, encoded by BRADI1G45690
   enzyme: ATPase activity, encoded by BRADI2G07520
   enzyme: cytoplasm, encoded by BRADI3G10720, BRADI4G30280
   enzyme: DNA replication initiation, encoded by BRADI2G22360, BRADI2G22907
   enzyme: unnamed (annotated "nucleobase, nucleoside, nucleotide and nucleic acid metabolic process"), encoded by BRADI1G35110
5. S-adenosyl-L-methionine + Mg-protoporphyrin => S-adenosyl-L-homocysteine + magnesium-protoporphyrin IX 13-monomethyl ester (EC 2.1.1.11; RXN-MG-PROTOPORPHYRIN-METHYLESTER-SYN)
   enzyme: magnesium protoporphyrin IX methyltransferase activity, encoded by BRADI1G50040
6. magnesium-protoporphyrin IX 13-monomethyl ester + dioxygen + NADPH + H+ => 131-hydroxy-magnesium-protoporphyrin IX 13-monomethyl ester + NADP+ + H2O (EC 1.14.13.81; RXN-5282)
   enzyme: ORF, encoded by BRADI4G17420
   enzyme: magnesium-protoporphyrin IX monomethyl ester (oxidative) cyclase activity, encoded by BRADI2G10770
7. 131-hydroxy-magnesium-protoporphyrin IX 13-monomethyl ester + NADPH + H+ + dioxygen => 131-oxo-magnesium-protoporphyrin IX 13-monomethyl ester + NADP+ + 2 H2O (EC 1.14.13.81; RXN-5283)
   enzyme: ORF, encoded by BRADI4G17420
   enzyme: magnesium-protoporphyrin IX monomethyl ester (oxidative) cyclase activity, encoded by BRADI2G10770
8. 131-oxo-magnesium-protoporphyrin IX 13-monomethyl ester + dioxygen + NADPH => 3,8-divinyl protochlorophyllide a + NADP+ + 2 H2O (EC 1.14.13.81; RXN-5284)
   enzyme: ORF, encoded by BRADI4G17420
   enzyme: magnesium-protoporphyrin IX monomethyl ester (oxidative) cyclase activity, encoded by BRADI2G10770
9. 3,8-divinyl protochlorophyllide a + NADPH + H+ => protochlorophyllide a + NADP+ (EC 1.3.1.75; RXN1F-72)
   enzyme: coenzyme binding, encoded by BRADI1G62410
10. protochlorophyllide a + NADPH + H+ + hν => chlorophyllide a + NADP+ (EC 1.3.1.33; RXN1F-10)
   enzyme: protochlorophyllide reductase activity, encoded by BRADI3G57380, BRADI5G26230
   enzyme: chlorophyllide a oxygenase activity, encoded by BRADI1G75270

Genes (38): BRADI2G43900, BRADI1G63087, BRADI3G18050, BRADI4G39227, BRADI5G21310, BRADI2G11107, BRADI5G14120, BRADI1G32310, BRADI1G75570, BRADI1G19220, BRADI1G74922, BRADI3G52367, BRADI2G43980, BRADI2G07900, BRADI2G07920, BRADI2G41610, BRADI2G15490, BRADI1G75630, BRADI1G45700, BRADI1G45690, BRADI2G07520, BRADI3G10720, BRADI3G35770, BRADI2G22360, BRADI4G30280, BRADI1G74916, BRADI1G45160, BRADI1G49770, BRADI1G35110, BRADI1G04300, BRADI2G22907, BRADI1G50040, BRADI4G17420, BRADI2G10770, BRADI1G62410, BRADI3G57380, BRADI5G26230, BRADI1G75270

Identifier: CHLOROPHYLL-SYN
Synonyms: light-dependent aerobic 3,8-divinyl-chlorophyllide a biosynthesis I; light-dependent aerobic chlorophyllide a biosynthesis I
Pathway class: Chlorophyllide a Biosynthesis
Linked pathways: chlorophyllide a -> chlorophyll a biosynthesis I; uroporphyrinogen-III -> tetrapyrrole biosynthesis I
Evidence in the reference record: computational, experimental
References: PMID 1392602, 7889936, 20127142, 8616232

Summary (from the reference record of this pathway):
General Information: Chlorophyll is a green photosynthetic pigment found in photosynthetic plants, algae, and bacteria. Its name is derived from ancient Greek: chloros = green and phyllon = leaf. Chlorophyll absorbs mostly in the blue and, to a lesser extent, red portions of the electromagnetic spectrum, hence its intense green color. There are several variants of chlorophyll (for example, see chlorophyll cycle for the biosynthesis of chlorophyll b and bacteriochlorophyll a biosynthesis for the biosynthesis of bacteriochlorophyll a). T This pathway describes the formation of chlorophyllide a, an important intermediate in the biosynthesis of all chlorophylls. About This Pathway The biosynthetic pathway of chlorophylls begins with the condensation of eight molecules of 5-aminolevulinate (ALA, originating from L-glutamate) to uroporphyrinogen-III, the first cyclic tetrapyrrole (see tetrapyrrole biosynthesis I). This compound is then sequentially converted to protoporphyrin IX, which is the branch-point intermediate to hemes and chlorophylls. The incorporation of Mg2+ into protoporphyrin IX occurs at the next step, resulting in the formation of Mg-protoporphyrin (MgP). A methyl transferase subsequently converts MgP into magnesium-protoporphyrin IX 13-monomethyl ester (MgPMME), which is the substrate for a cyclase reaction, involving molecular oxygen. The cyclase forms 3,8-divinyl protochlorophyllide a, an intermediate that contains a fifth ring (ring E), characteristic of all chlorophylls. Finally, a combined action by 3,8-divinyl protochlorophyllide a 8-vinyl-reductase (NADPH) and protochlorophyllide oxidoreductase results in the light-dependent formation of chlorophyllide a. This biosynthetic pathway, which occurs in all aerobic photosynthetic organisms, has been described through genetic analysis of bacterial mutants and in vitro reconstitution of individual reactions [PMID 9442890, 12242396, 14617630].
